7962 (GEMsforTrophicLevels): Carnitine shuttle (mitochondrial) (part 2 of 2)
Organism: Cyprinus carpio
112 reactions and 22 genes.

57. HMR 2685
   eicosenoylcarnitine(9) [mitochondria] + L-carnitine [cytosol] <=> eicosenoylcarnitine(9) [cytosol] + L-carnitine [mitochondria]
   Genes: ENSCCRG00000002237 or ENSCCRG00000002902 or LOC109053476 or ENSCCRG00000011113 or LOC109113265 or slc25a20 or ENSCCRG00000021809 or ENSCCRG00000025087 or ENSCCRG00000027383 or ENSCCRG00000038271 or ENSCCRG00000043499 or ENSCCRG00000043540 or ENSCCRG00000043619 or ENSCCRG00000048926

58. Carnitine O-Acetyltransferase, EC 2.3.1.7
   (11Z)-eicosenoyl-CoA + L-carnitine <=> CoA + eicosenoylcarnitine(9)  (mitochondria)
   Genes: ENSCCRG00000005065 or ENSCCRG00000010184 or ENSCCRG00000010911 or ENSCCRG00000024065 or ENSCCRG00000031927 or LOC109087890

59. HMR 2688
   eicosenoylcarnitine(11) [mitochondria] + L-carnitine [cytosol] <=> eicosenoylcarnitine(11) [cytosol] + L-carnitine [mitochondria]
   Genes: ENSCCRG00000002237 or ENSCCRG00000002902 or LOC109053476 or ENSCCRG00000011113 or LOC109113265 or slc25a20 or ENSCCRG00000021809 or ENSCCRG00000025087 or ENSCCRG00000027383 or ENSCCRG00000038271 or ENSCCRG00000043499 or ENSCCRG00000043540 or ENSCCRG00000043619 or ENSCCRG00000048926

60. Carnitine O-Acetyltransferase, EC 2.3.1.7
   9-eicosenoyl-CoA + L-carnitine <=> CoA + eicosenoylcarnitine(11)  (mitochondria)
   Genes: ENSCCRG00000005065 or ENSCCRG00000010184 or ENSCCRG00000010911 or ENSCCRG00000024065 or ENSCCRG00000031927 or LOC109087890

61. HMR 2691
   (8Z,11Z)-eicosadienoylcarnitine [cytosol] + L-carnitine [mitochondria] <=> (8Z,11Z)-eicosadienoylcarnitine [mitochondria] + L-carnitine [cytosol]
   Genes: ENSCCRG00000002237 or ENSCCRG00000002902 or LOC109053476 or ENSCCRG00000011113 or LOC109113265 or slc25a20 or ENSCCRG00000021809 or ENSCCRG00000025087 or ENSCCRG00000027383 or ENSCCRG00000038271 or ENSCCRG00000043499 or ENSCCRG00000043540 or ENSCCRG00000043619 or ENSCCRG00000048926

62. Carnitine O-Acetyltransferase, EC 2.3.1.7
   (8Z,11Z)-eicosadienoyl-CoA + L-carnitine <=> (8Z,11Z)-eicosadienoylcarnitine + CoA  (mitochondria)
   Genes: ENSCCRG00000005065 or ENSCCRG00000010184 or ENSCCRG00000010911 or ENSCCRG00000024065 or ENSCCRG00000031927 or LOC109087890

63. HMR 2695
   (5Z,8Z,11Z)-eicosatrienoylcarnitine [cytosol] + L-carnitine [mitochondria] <=> (5Z,8Z,11Z)-eicosatrienoylcarnitine [mitochondria] + L-carnitine [cytosol]
   Genes: ENSCCRG00000002237 or ENSCCRG00000002902 or LOC109053476 or ENSCCRG00000011113 or LOC109113265 or slc25a20 or ENSCCRG00000021809 or ENSCCRG00000025087 or ENSCCRG00000027383 or ENSCCRG00000038271 or ENSCCRG00000043499 or ENSCCRG00000043540 or ENSCCRG00000043619 or ENSCCRG00000048926

64. Carnitine O-Acetyltransferase, EC 2.3.1.7
   (5Z,8Z,11Z)-eicosatrienoyl-CoA + L-carnitine <=> (5Z,8Z,11Z)-eicosatrienoylcarnitine + CoA  (mitochondria)
   Genes: ENSCCRG00000005065 or ENSCCRG00000010184 or ENSCCRG00000010911 or ENSCCRG00000024065 or ENSCCRG00000031927 or LOC109087890

65. HMR 2700
   heneicosanoylcarnitine [mitochondria] + L-carnitine [cytosol] <=> heneicosanoylcarnitine [cytosol] + L-carnitine [mitochondria]
   Genes: ENSCCRG00000002237 or ENSCCRG00000002902 or LOC109053476 or ENSCCRG00000011113 or LOC109113265 or slc25a20 or ENSCCRG00000021809 or ENSCCRG00000025087 or ENSCCRG00000027383 or ENSCCRG00000038271 or ENSCCRG00000043499 or ENSCCRG00000043540 or ENSCCRG00000043619 or ENSCCRG00000048926

66. Carnitine O-Acetyltransferase, EC 2.3.1.7
   CoA + heneicosanoylcarnitine <=> heneicosanoyl-CoA + L-carnitine  (mitochondria)
   Genes: ENSCCRG00000005065 or ENSCCRG00000010184 or ENSCCRG00000010911 or ENSCCRG00000024065 or ENSCCRG00000031927 or LOC109087890

67. HMR 2703
   docosanoylcarnitine [mitochondria] + L-carnitine [cytosol] <=> docosanoylcarnitine [cytosol] + L-carnitine [mitochondria]
   Genes: ENSCCRG00000002237 or ENSCCRG00000002902 or LOC109053476 or ENSCCRG00000011113 or LOC109113265 or slc25a20 or ENSCCRG00000021809 or ENSCCRG00000025087 or ENSCCRG00000027383 or ENSCCRG00000038271 or ENSCCRG00000043499 or ENSCCRG00000043540 or ENSCCRG00000043619 or ENSCCRG00000048926

68. Carnitine O-Acetyltransferase, EC 2.3.1.7
   CoA + docosanoylcarnitine <=> docosanoyl-CoA + L-carnitine  (mitochondria)
   Genes: ENSCCRG00000005065 or ENSCCRG00000010184 or ENSCCRG00000010911 or ENSCCRG00000024065 or ENSCCRG00000031927 or LOC109087890

69. HMR 2706
   docosenoylcarnitine [mitochondria] + L-carnitine [cytosol] <=> docosenoylcarnitine [cytosol] + L-carnitine [mitochondria]
   Genes: ENSCCRG00000002237 or ENSCCRG00000002902 or LOC109053476 or ENSCCRG00000011113 or LOC109113265 or slc25a20 or ENSCCRG00000021809 or ENSCCRG00000025087 or ENSCCRG00000027383 or ENSCCRG00000038271 or ENSCCRG00000043499 or ENSCCRG00000043540 or ENSCCRG00000043619 or ENSCCRG00000048926

70. Carnitine O-Acetyltransferase, EC 2.3.1.7
   (13Z)-docosenoyl-CoA + L-carnitine <=> CoA + docosenoylcarnitine  (mitochondria)
   Genes: ENSCCRG00000005065 or ENSCCRG00000010184 or ENSCCRG00000010911 or ENSCCRG00000024065 or ENSCCRG00000031927 or LOC109087890

71. HMR 2709
   docosenoylcarnitine(11) [mitochondria] + L-carnitine [cytosol] <=> docosenoylcarnitine(11) [cytosol] + L-carnitine [mitochondria]
   Genes: ENSCCRG00000002237 or ENSCCRG00000002902 or LOC109053476 or ENSCCRG00000011113 or LOC109113265 or slc25a20 or ENSCCRG00000021809 or ENSCCRG00000025087 or ENSCCRG00000027383 or ENSCCRG00000038271 or ENSCCRG00000043499 or ENSCCRG00000043540 or ENSCCRG00000043619 or ENSCCRG00000048926

72. Carnitine O-Acetyltransferase, EC 2.3.1.7
   (11Z)-docosenoyl-CoA + L-carnitine <=> CoA + docosenoylcarnitine(11)  (mitochondria)
   Genes: ENSCCRG00000005065 or ENSCCRG00000010184 or ENSCCRG00000010911 or ENSCCRG00000024065 or ENSCCRG00000031927 or LOC109087890

73. HMR 2712
   L-carnitine [cytosol] + octadecatrienoylcarnitine [mitochondria] <=> L-carnitine [mitochondria] + octadecatrienoylcarnitine [cytosol]
   Genes: ENSCCRG00000002237 or ENSCCRG00000002902 or LOC109053476 or ENSCCRG00000011113 or LOC109113265 or slc25a20 or ENSCCRG00000021809 or ENSCCRG00000025087 or ENSCCRG00000027383 or ENSCCRG00000038271 or ENSCCRG00000043499 or ENSCCRG00000043540 or ENSCCRG00000043619 or ENSCCRG00000048926

74. Carnitine O-Acetyltransferase, EC 2.3.1.7
   CoA + octadecatrienoylcarnitine <=> L-carnitine + linolenoyl-CoA  (mitochondria)
   Genes: ENSCCRG00000005065 or ENSCCRG00000010184 or ENSCCRG00000010911 or ENSCCRG00000024065 or ENSCCRG00000031927 or LOC109087890

75. HMR 2715
   (6Z,9Z,12Z,15Z)-octadecatetraenoylcarnitine [cytosol] + L-carnitine [mitochondria] <=> (6Z,9Z,12Z,15Z)-octadecatetraenoylcarnitine [mitochondria] + L-carnitine [cytosol]
   Genes: ENSCCRG00000002237 or ENSCCRG00000002902 or LOC109053476 or ENSCCRG00000011113 or LOC109113265 or slc25a20 or ENSCCRG00000021809 or ENSCCRG00000025087 or ENSCCRG00000027383 or ENSCCRG00000038271 or ENSCCRG00000043499 or ENSCCRG00000043540 or ENSCCRG00000043619 or ENSCCRG00000048926

76. HMR_2716, EC 2.3.1.7
   (6Z,9Z,12Z,15Z)-octadecatetraenoyl-CoA + L-carnitine <=> (6Z,9Z,12Z,15Z)-octadecatetraenoylcarnitine + CoA  (mitochondria)
   Genes: ENSCCRG00000005065 or ENSCCRG00000010184 or ENSCCRG00000010911 or ENSCCRG00000024065 or ENSCCRG00000031927 or LOC109087890

77. HMR 2718
   (8Z,11Z,14Z,17Z)-eicosatetraenoylcarnitine [cytosol] + L-carnitine [mitochondria] <=> (8Z,11Z,14Z,17Z)-eicosatetraenoylcarnitine [mitochondria] + L-carnitine [cytosol]
   Genes: ENSCCRG00000002237 or ENSCCRG00000002902 or LOC109053476 or ENSCCRG00000011113 or LOC109113265 or slc25a20 or ENSCCRG00000021809 or ENSCCRG00000025087 or ENSCCRG00000027383 or ENSCCRG00000038271 or ENSCCRG00000043499 or ENSCCRG00000043540 or ENSCCRG00000043619 or ENSCCRG00000048926

78. HMR_2719, EC 2.3.1.7
   (8Z,11Z,14Z,17Z)-eicosatetraenoyl-CoA + L-carnitine <=> (8Z,11Z,14Z,17Z)-eicosatetraenoylcarnitine + CoA  (mitochondria)
   Genes: ENSCCRG00000005065 or ENSCCRG00000010184 or ENSCCRG00000010911 or ENSCCRG00000024065 or ENSCCRG00000031927 or LOC109087890

79. HMR 2722
   (5Z,8Z,11Z,14Z,17Z)-eicosapentaenoylcarnitine [cytosol] + L-carnitine [mitochondria] <=> (5Z,8Z,11Z,14Z,17Z)-eicosapentaenoylcarnitine [mitochondria] + L-carnitine [cytosol]
   Genes: ENSCCRG00000002237 or ENSCCRG00000002902 or LOC109053476 or ENSCCRG00000011113 or LOC109113265 or slc25a20 or ENSCCRG00000021809 or ENSCCRG00000025087 or ENSCCRG00000027383 or ENSCCRG00000038271 or ENSCCRG00000043499 or ENSCCRG00000043540 or ENSCCRG00000043619 or ENSCCRG00000048926

80. HMR_2724, EC 2.3.1.7
   (5Z,8Z,11Z,14Z,17Z)-eicosapentaenoyl-CoA + L-carnitine <=> (5Z,8Z,11Z,14Z,17Z)-eicosapentaenoylcarnitine + CoA  (mitochondria)
   Genes: ENSCCRG00000005065 or ENSCCRG00000010184 or ENSCCRG00000010911 or ENSCCRG00000024065 or ENSCCRG00000031927 or LOC109087890

81. HMR 2727
   (7Z,10Z,13Z,16Z,19Z)-docosapentaenoylcarnitine [cytosol] + L-carnitine [mitochondria] <=> (7Z,10Z,13Z,16Z,19Z)-docosapentaenoylcarnitine [mitochondria] + L-carnitine [cytosol]
   Genes: ENSCCRG00000002237 or ENSCCRG00000002902 or LOC109053476 or ENSCCRG00000011113 or LOC109113265 or slc25a20 or ENSCCRG00000021809 or ENSCCRG00000025087 or ENSCCRG00000027383 or ENSCCRG00000038271 or ENSCCRG00000043499 or ENSCCRG00000043540 or ENSCCRG00000043619 or ENSCCRG00000048926

82. HMR_2729, EC 2.3.1.7
   (7Z,10Z,13Z,16Z,19Z)-docosapentaenoyl-CoA + L-carnitine <=> (7Z,10Z,13Z,16Z,19Z)-docosapentaenoylcarnitine + CoA  (mitochondria)
   Genes: ENSCCRG00000005065 or ENSCCRG00000010184 or ENSCCRG00000010911 or ENSCCRG00000024065 or ENSCCRG00000031927 or LOC109087890

83. HMR 2731
   docosahexaenoylcarnitine [mitochondria] + L-carnitine [cytosol] <=> docosahexaenoylcarnitine [cytosol] + L-carnitine [mitochondria]
   Genes: ENSCCRG00000002237 or ENSCCRG00000002902 or LOC109053476 or ENSCCRG00000011113 or LOC109113265 or slc25a20 or ENSCCRG00000021809 or ENSCCRG00000025087 or ENSCCRG00000027383 or ENSCCRG00000038271 or ENSCCRG00000043499 or ENSCCRG00000043540 or ENSCCRG00000043619 or ENSCCRG00000048926

84. HMR_2732, EC 2.3.1.7
   (4Z,7Z,10Z,13Z,16Z,19Z)-docosahexaenoyl-CoA + L-carnitine <=> CoA + docosahexaenoylcarnitine  (mitochondria)
   Genes: ENSCCRG00000005065 or ENSCCRG00000010184 or ENSCCRG00000010911 or ENSCCRG00000024065 or ENSCCRG00000031927 or LOC109087890

85. HMR 2734
   (11Z,14Z,17Z)-eicosatrienoylcarnitine [cytosol] + L-carnitine [mitochondria] <=> (11Z,14Z,17Z)-eicosatrienoylcarnitine [mitochondria] + L-carnitine [cytosol]
   Genes: ENSCCRG00000002237 or ENSCCRG00000002902 or LOC109053476 or ENSCCRG00000011113 or LOC109113265 or slc25a20 or ENSCCRG00000021809 or ENSCCRG00000025087 or ENSCCRG00000027383 or ENSCCRG00000038271 or ENSCCRG00000043499 or ENSCCRG00000043540 or ENSCCRG00000043619 or ENSCCRG00000048926

86. Carnitine O-Acetyltransferase, EC 2.3.1.7
   (11Z,14Z,17Z)-eicosatrienoyl-CoA + L-carnitine <=> (11Z,14Z,17Z)-eicosatrienoylcarnitine + CoA  (mitochondria)
   Genes: ENSCCRG00000005065 or ENSCCRG00000010184 or ENSCCRG00000010911 or ENSCCRG00000024065 or ENSCCRG00000031927 or LOC109087890

87. HMR 2737
   13,16,19-docosatrienoylcarnitine [cytosol] + L-carnitine [mitochondria] <=> 13,16,19-docosatrienoylcarnitine [mitochondria] + L-carnitine [cytosol]
   Genes: ENSCCRG00000002237 or ENSCCRG00000002902 or LOC109053476 or ENSCCRG00000011113 or LOC109113265 or slc25a20 or ENSCCRG00000021809 or ENSCCRG00000025087 or ENSCCRG00000027383 or ENSCCRG00000038271 or ENSCCRG00000043499 or ENSCCRG00000043540 or ENSCCRG00000043619 or ENSCCRG00000048926

88. Carnitine O-Acetyltransferase, EC 2.3.1.7
   13,16,19-docosatrienoyl-CoA + L-carnitine <=> 13,16,19-docosatrienoylcarnitine + CoA  (mitochondria)
   Genes: ENSCCRG00000005065 or ENSCCRG00000010184 or ENSCCRG00000010911 or ENSCCRG00000024065 or ENSCCRG00000031927 or LOC109087890

89. HMR 2740
   10,13,16,19-docosatetraenoylcarnitine [cytosol] + L-carnitine [mitochondria] <=> 10,13,16,19-docosatetraenoylcarnitine [mitochondria] + L-carnitine [cytosol]
   Genes: ENSCCRG00000002237 or ENSCCRG00000002902 or LOC109053476 or ENSCCRG00000011113 or LOC109113265 or slc25a20 or ENSCCRG00000021809 or ENSCCRG00000025087 or ENSCCRG00000027383 or ENSCCRG00000038271 or ENSCCRG00000043499 or ENSCCRG00000043540 or ENSCCRG00000043619 or ENSCCRG00000048926

90. Carnitine O-Acetyltransferase, EC 2.3.1.7
   10,13,16,19-docosatetraenoyl-CoA + L-carnitine <=> 10,13,16,19-docosatetraenoylcarnitine + CoA  (mitochondria)
   Genes: ENSCCRG00000005065 or ENSCCRG00000010184 or ENSCCRG00000010911 or ENSCCRG00000024065 or ENSCCRG00000031927 or LOC109087890

91. HMR_2744
   L-carnitine [cytosol] + linoleic-carnitine [mitochondria] <=> L-carnitine [mitochondria] + linoleic-carnitine [cytosol]
   Genes: ENSCCRG00000002237 or ENSCCRG00000002902 or LOC109053476 or ENSCCRG00000011113 or LOC109113265 or slc25a20 or ENSCCRG00000021809 or ENSCCRG00000025087 or ENSCCRG00000027383 or ENSCCRG00000038271 or ENSCCRG00000043499 or ENSCCRG00000043540 or ENSCCRG00000043619 or ENSCCRG00000048926

92. HMR_2748
   gamma-linolenoylcarnitine [mitochondria] + L-carnitine [cytosol] <=> gamma-linolenoylcarnitine [cytosol] + L-carnitine [mitochondria]
   Genes: ENSCCRG00000002237 or ENSCCRG00000002902 or LOC109053476 or ENSCCRG00000011113 or LOC109113265 or slc25a20 or ENSCCRG00000021809 or ENSCCRG00000025087 or ENSCCRG00000027383 or ENSCCRG00000038271 or ENSCCRG00000043499 or ENSCCRG00000043540 or ENSCCRG00000043619 or ENSCCRG00000048926

93. HMR_2750, EC 2.3.1.7
   CoA + gamma-linolenoylcarnitine <=> gamma-linolenoyl-CoA + L-carnitine  (mitochondria)
   Genes: ENSCCRG00000005065 or ENSCCRG00000010184 or ENSCCRG00000010911 or ENSCCRG00000024065 or ENSCCRG00000031927 or LOC109087890

94. HMR 2753
   eicosatrienoylcarnitine [mitochondria] + L-carnitine [cytosol] <=> eicosatrienoylcarnitine [cytosol] + L-carnitine [mitochondria]
   Genes: ENSCCRG00000002237 or ENSCCRG00000002902 or LOC109053476 or ENSCCRG00000011113 or LOC109113265 or slc25a20 or ENSCCRG00000021809 or ENSCCRG00000025087 or ENSCCRG00000027383 or ENSCCRG00000038271 or ENSCCRG00000043499 or ENSCCRG00000043540 or ENSCCRG00000043619 or ENSCCRG00000048926

95. HMR_2754, EC 2.3.1.7
   CoA + eicosatrienoylcarnitine <=> dihomo-gamma-linolenoyl-CoA + L-carnitine  (mitochondria)
   Genes: ENSCCRG00000005065 or ENSCCRG00000010184 or ENSCCRG00000010911 or ENSCCRG00000024065 or ENSCCRG00000031927 or LOC109087890

96. HMR 2757
   arachidonyl-carnitine [mitochondria] + L-carnitine [cytosol] <=> arachidonyl-carnitine [cytosol] + L-carnitine [mitochondria]
   Genes: ENSCCRG00000002237 or ENSCCRG00000002902 or LOC109053476 or ENSCCRG00000011113 or LOC109113265 or slc25a20 or ENSCCRG00000021809 or ENSCCRG00000025087 or ENSCCRG00000027383 or ENSCCRG00000038271 or ENSCCRG00000043499 or ENSCCRG00000043540 or ENSCCRG00000043619 or ENSCCRG00000048926

97. HMR_2758, EC 2.3.1.7
   arachidonyl-carnitine + CoA <=> arachidonyl-CoA + L-carnitine  (mitochondria)
   Genes: ENSCCRG00000005065 or ENSCCRG00000010184 or ENSCCRG00000010911 or ENSCCRG00000024065 or ENSCCRG00000031927 or LOC109087890

98. HMR 2760
   L-carnitine [cytosol] + ocosatetraenoylcarnitine [mitochondria] <=> L-carnitine [mitochondria] + ocosatetraenoylcarnitine [cytosol]
   Genes: ENSCCRG00000002237 or ENSCCRG00000002902 or LOC109053476 or ENSCCRG00000011113 or LOC109113265 or slc25a20 or ENSCCRG00000021809 or ENSCCRG00000025087 or ENSCCRG00000027383 or ENSCCRG00000038271 or ENSCCRG00000043499 or ENSCCRG00000043540 or ENSCCRG00000043619 or ENSCCRG00000048926

99. HMR_2761, EC 2.3.1.7
   (7Z,10Z,13Z,16Z)-docosatetraenoyl-CoA + L-carnitine <=> CoA + ocosatetraenoylcarnitine  (mitochondria)
   Genes: ENSCCRG00000005065 or ENSCCRG00000010184 or ENSCCRG00000010911 or ENSCCRG00000024065 or ENSCCRG00000031927 or LOC109087890

100. HMR 2764
   (4Z,7Z,10Z,13Z,16Z)-docosapentaenoylcarnitine [cytosol] + L-carnitine [mitochondria] <=> (4Z,7Z,10Z,13Z,16Z)-docosapentaenoylcarnitine [mitochondria] + L-carnitine [cytosol]
   Genes: ENSCCRG00000002237 or ENSCCRG00000002902 or LOC109053476 or ENSCCRG00000011113 or LOC109113265 or slc25a20 or ENSCCRG00000021809 or ENSCCRG00000025087 or ENSCCRG00000027383 or ENSCCRG00000038271 or ENSCCRG00000043499 or ENSCCRG00000043540 or ENSCCRG00000043619 or ENSCCRG00000048926

101. HMR_2766, EC 2.3.1.7
   (4Z,7Z,10Z,13Z,16Z)-docosapentaenoyl-CoA + L-carnitine <=> (4Z,7Z,10Z,13Z,16Z)-docosapentaenoylcarnitine + CoA  (mitochondria)
   Genes: ENSCCRG00000005065 or ENSCCRG00000010184 or ENSCCRG00000010911 or ENSCCRG00000024065 or ENSCCRG00000031927 or LOC109087890

102. HMR 2769
   eicosadienoylcarnitine [mitochondria] + L-carnitine [cytosol] <=> eicosadienoylcarnitine [cytosol] + L-carnitine [mitochondria]
   Genes: ENSCCRG00000002237 or ENSCCRG00000002902 or LOC109053476 or ENSCCRG00000011113 or LOC109113265 or slc25a20 or ENSCCRG00000021809 or ENSCCRG00000025087 or ENSCCRG00000027383 or ENSCCRG00000038271 or ENSCCRG00000043499 or ENSCCRG00000043540 or ENSCCRG00000043619 or ENSCCRG00000048926

103. Carnitine O-Acetyltransferase, EC 2.3.1.7
   (11Z,14Z)-eicosadienoyl-CoA + L-carnitine <=> CoA + eicosadienoylcarnitine  (mitochondria)
   Genes: ENSCCRG00000005065 or ENSCCRG00000010184 or ENSCCRG00000010911 or ENSCCRG00000024065 or ENSCCRG00000031927 or LOC109087890

104. HMR 2772
   (13Z,16Z)-docosadienoylcarnitine [cytosol] + L-carnitine [mitochondria] <=> (13Z,16Z)-docosadienoylcarnitine [mitochondria] + L-carnitine [cytosol]
   Genes: ENSCCRG00000002237 or ENSCCRG00000002902 or LOC109053476 or ENSCCRG00000011113 or LOC109113265 or slc25a20 or ENSCCRG00000021809 or ENSCCRG00000025087 or ENSCCRG00000027383 or ENSCCRG00000038271 or ENSCCRG00000043499 or ENSCCRG00000043540 or ENSCCRG00000043619 or ENSCCRG00000048926

105. Carnitine O-Acetyltransferase, EC 2.3.1.7
   (13Z,16Z)-docosadienoyl-CoA + L-carnitine <=> (13Z,16Z)-docosadienoylcarnitine + CoA + H+  (mitochondria)
   Genes: ENSCCRG00000005065 or ENSCCRG00000010184 or ENSCCRG00000010911 or ENSCCRG00000024065 or ENSCCRG00000031927 or LOC109087890

106. HMR 2775
   10,13,16-docosatrienoylcarnitine [cytosol] + L-carnitine [mitochondria] <=> 10,13,16-docosatrienoylcarnitine [mitochondria] + L-carnitine [cytosol]
   Genes: ENSCCRG00000002237 or ENSCCRG00000002902 or LOC109053476 or ENSCCRG00000011113 or LOC109113265 or slc25a20 or ENSCCRG00000021809 or ENSCCRG00000025087 or ENSCCRG00000027383 or ENSCCRG00000038271 or ENSCCRG00000043499 or ENSCCRG00000043540 or ENSCCRG00000043619 or ENSCCRG00000048926

107. Carnitine O-Acetyltransferase, EC 2.3.1.7
   10,13,16-docosatrienoyl-CoA + L-carnitine <=> 10,13,16-docosatrienoylcarnitine + CoA  (mitochondria)
   Genes: ENSCCRG00000005065 or ENSCCRG00000010184 or ENSCCRG00000010911 or ENSCCRG00000024065 or ENSCCRG00000031927 or LOC109087890

108. HMR 3520
   4,8-dimethylnonanoylcarnitine [cytosol] + L-carnitine [mitochondria] <=> 4,8-dimethylnonanoylcarnitine [mitochondria] + L-carnitine [cytosol]

109. HMR_3519
   4(R),8-dimethyl-nonanoyl-CoA + L-carnitine <=> 4,8-dimethylnonanoylcarnitine + CoA  (mitochondria)

110. HMR 8418
   2,6-dimethylheptanoyl-carnitine [cytosol] + L-carnitine [mitochondria] <=> 2,6-dimethylheptanoyl-carnitine [mitochondria] + L-carnitine [cytosol]

111. HMR_8417
   2(S),6-dimethyl-heptanoyl-CoA + L-carnitine <=> 2,6-dimethylheptanoyl-carnitine + CoA  (mitochondria)

112. HMR_2745, EC 2.3.1.7
   CoA + linoleic-carnitine => L-carnitine + linoleoyl-CoA  (mitochondria)
   Genes: ENSCCRG00000005065 or ENSCCRG00000010184 or ENSCCRG00000010911 or ENSCCRG00000024065 or ENSCCRG00000031927 or LOC109087890